Glutamate metabolism in Vibrio natriegens NBRC 15636 = ATCC 14048 = DSM 759
Subsystem of modelBCMVA (27410/27410-2020-group-project-group-7_vibrio-natriegens), a genome-scale metabolic model of Vibrio natriegens NBRC 15636 = ATCC 14048 = DSM 759. It holds 6 reactions and 11 genes.
The model file names no subsystems; reactions are grouped by the subsystem or pathway that their identifiers have in BiGG, VMH, KEGG or MetaCyc, so a group may be only a fragment of its pathway.

1. Glutaminase (GLUNpp), EC 6.3.5.5
   L-Glutamine + H2O => L-Glutamate + Ammonium  (periplasm)
   Genes: WP_020334548.1

2. Glutamine synthetase (GLNS), EC 6.3.1.2
   ATP + L-Glutamate + Ammonium => ADP + L-Glutamine + H+ + Phosphate  (cytosol)
   Genes: WP_014230521.1 or WP_020336398.1

3. Glutaminase (GLUN), EC 6.3.5.5
   L-Glutamine + H2O => L-Glutamate + Ammonium  (cytosol)
   Genes: WP_014233039.1 or WP_020335521.1

4. Glutamate dehydrogenase  NAD (GLUDxi), EC 1.4.1.4
   L-Glutamate + H2O + NAD+ => 2-Oxoglutarate + H+ + NADH + Ammonium  (cytosol)
   Genes: WP_014231888.1

5. Glutamate synthase  NADH2 (GLUSx), EC 1.4.1.14
   2-Oxoglutarate + L-Glutamine + H+ + NADH => 2 L-Glutamate + NAD+  (cytosol)
   Genes: WP_020334779.1

6. Glutamate synthase (NADPH) (GLUSy), EC 1.4.1.13
   2-Oxoglutarate + L-Glutamine + H+ + NADPH => 2 L-Glutamate + NADP+  (cytosol)
   Genes: WP_014230821.1 or WP_020334779.1 or WP_020335903.1 or (WP_014230821.1 and WP_020335901.1) or (WP_014230823.1 and WP_020335903.1)

Genes: WP_014230521.1, WP_020336398.1, WP_014231888.1, WP_014233039.1, WP_020335521.1, WP_020334548.1, WP_020334779.1, WP_014230821.1, WP_020335903.1, WP_020335901.1, WP_014230823.1